Chromatin organisation > nucleosome remodeling > ETL1 chromatin remodeling complex
Dioscorea dumetorum, MapMan bin assignment (PLAZA 5.0)

Identifier: 12.4.6
Parent bin: Chromatin organisation > nucleosome remodeling
Child terms with annotated genes: Chromatin organisation > nucleosome remodeling > ETL1 chromatin remodeling complex > ATPase component Etl1 (1)

Chromatin organisation > nucleosome remodeling > ETL1 chromatin remodeling complex > ATPase component Etl1 (1):
DDU273G0322
